(R)-pantothenate biosynthesis in Massilia forsythiae

Class: Cofactor biosynthesis. Proteins placed by automatic annotation (unreviewed entries).

Sub-pathway: (R)-pantoate from 3-methyl-2-oxobutanoate
Step 1 of 2: 3-methyl-2-oxobutanoate hydroxymethyltransferase (EC 2.1.2.11). Genes: panB (HH212_10615, A0A7Z2W1R1)
  (6R)-5,10-methylene-5,6,7,8-tetrahydrofolate + 3-methyl-2-oxobutanoate + H2O = 2-dehydropantoate + (6S)-5,6,7,8-tetrahydrofolate [RHEA:11824]

Sub-pathway: (R)-pantothenate from (R)-pantoate and beta-alanine
Step 1 of 1: pantoate--beta-alanine ligase (AMP-forming) (EC 6.3.2.1). Genes: panC (HH212_16585, A0A7Z2VXY0)
  (R)-pantoate + beta-alanine + ATP = (R)-pantothenate + AMP + diphosphate + H(+) [RHEA:10912]
